Cell cycle organisation > mitosis and meiosis > sister chromatid separation > cohesin loading > SCC2-SCC4 adherin complex > adherin (SCC2)
Micromonas commoda, MapMan bin assignment (PLAZA 5.0)

Identifier: 13.3.4.2.1.1
Parent bin: Cell cycle organisation > mitosis and meiosis > sister chromatid separation > cohesin loading > SCC2-SCC4 adherin complex

Genes assigned to this bin (1):
- MCO01G540
